Tryptophan metabolism - Bifidobacterium asteroides
KEGG pathway bast00380
Organism: Bifidobacterium asteroides (Prokaryotes > Bacteria > Actinomycetota > Bifidobacterium)
Genes are placed on KEGG's reference pathway by orthology. The organism may not use every step.
Class: Metabolism > Amino acid metabolism

Reactions
* 3-Hydroxyanthranilate => Cinnavalininate. 2 3-Hydroxyanthranilate + 4 Oxygen <=> Cinnavalininate + 2 Superoxide + 2 Hydrogen peroxide + 2 H+ (R02670, EC 1.11.1.6). Catalysed by catalase: BAST_0262.
* 2-Oxoadipate => Glutaryl-CoA. 2-Oxoadipate + CoA + NAD+ <=> Glutaryl-CoA + CO2 + NADH + H+ (R01933, EC 1.2.1.-). Catalysed by dihydrolipoyl dehydrogenase: BAST_1062.
